Organism: Croceibacterium atlanticum. Proteins placed by automatic annotation (unreviewed entries).

Sub-pathway: L-seryl-tRNA(Sec) from L-serine and tRNA(Sec)
Step 1 of 1: serine--tRNA ligase (EC 6.1.1.11). Genes: serS (WYH_01505, A0A0F7KSI5)
  tRNA(Sec) + L-serine + ATP = L-seryl-tRNA(Sec) + AMP + diphosphate + H(+) [RHEA:42580]
  tRNA(Ser) + L-serine + ATP = L-seryl-tRNA(Ser) + AMP + diphosphate + H(+) [RHEA:12292]

Pathway: selenocysteinyl-tRNA(Sec) biosynthesis (aminoacyl-trna biosynthesis) in Croceibacterium atlanticum.
